Tricarboxylic acid cycle in Clavibacter lycopersici

Class: Carbohydrate metabolism. Proteins placed by automatic annotation (unreviewed entries).

Sub-pathway: succinyl-CoA from 2-oxoglutarate (dehydrogenase route)
Step 1 of 1: dihydrolipoyllysine-residue succinyltransferase (EC 2.3.1.61); oxoglutarate dehydrogenase (succinyl-transferring) (EC 1.2.4.2). Genes: DZG00_03045 (A0A399TCD8)
  N(6)-[(R)-dihydrolipoyl]-L-lysyl-[protein] + succinyl-CoA = N(6)-[(R)-S(8)-succinyldihydrolipoyl]-L-lysyl-[protein] + CoA [RHEA:15213]
  N(6)-[(R)-lipoyl]-L-lysyl-[protein] + 2-oxoglutarate + H(+) = N(6)-[(R)-S(8)-succinyldihydrolipoyl]-L-lysyl-[protein] + CO2 [RHEA:12188]

Sub-pathway: succinate from succinyl-CoA (ligase route)
Step 1 of 1: succinate--CoA ligase (ADP-forming) (EC 6.2.1.5); succinate--CoA ligase (GDP-forming) (EC 6.2.1.4). Genes: sucC (DZG00_09800, A0A399T4B1), sucD (DZG00_09795, A0A399T7S6)
  succinate + ATP + CoA = succinyl-CoA + ADP + phosphate [RHEA:17661]
  GTP + succinate + CoA = succinyl-CoA + GDP + phosphate [RHEA:22120]

Sub-pathway: fumarate from succinate (eukaryal route)
Step 1 of 1: succinate dehydrogenase (EC 1.3.5.1). Genes: DZG00_04290 (A0A399TC63)
  a quinone + succinate = fumarate + a quinol [RHEA:40523]

Sub-pathway: (S)-malate from fumarate
Step 1 of 1: fumarate hydratase (EC 4.2.1.2). Genes: fumC (DZG00_03245, A0A399TFL3)
  (S)-malate = fumarate + H2O [RHEA:12460]

Sub-pathway: oxaloacetate from (S)-malate (quinone route)
Step 1 of 1: malate dehydrogenase (quinone) (EC 1.1.5.4). Genes: mqo (DZG00_11470, A0A399T4I9)
  (S)-malate + a quinone = a quinol + oxaloacetate [RHEA:46012]

Sub-pathway: isocitrate from oxaloacetate
Step 1 of 2: citrate synthase (unknown stereospecificity) (EC 2.3.3.16); citrate (Si)-synthase (EC 2.3.3.1). Genes: DZG00_15745 (A0A399SR05), DZG00_12725 (A0A399SZK4), DZG00_00905 (A0A399TET1)
  oxaloacetate + acetyl-CoA + H2O = citrate + CoA + H(+) [RHEA:16845]
Step 2 of 2: aconitate hydratase (EC 4.2.1.3). Genes: acnA (DZG00_07405, A0A399T846)
  citrate = D-threo-isocitrate [RHEA:10336]
